EMBL GEMs Bacillus bataviensis LMG 21833: Methylglyoxal Metabolism
Organism: Bacillus bataviensis LMG 21833
5 reactions and 10 genes.
The model file names no subsystems; reactions are grouped by the subsystem or pathway that their identifiers have in BiGG, VMH, KEGG or MetaCyc, so a group may be only a fragment of its pathway.

reaction | equation | compartment | EC | gene rule | PMID
Methylglyoxal synthase | Dihydroxyacetone phosphate => Methylglyoxal + Phosphate | cytosol | 4.2.3.3 | WP_007083203.1 or WP_007084853.1 (can also be spontaneous) | -
Aldose reductase (methylglyoxal) | H+ + Methylglyoxal + NADPH => Acetol + NADP+ | cytosol | 1.1.1.- | WP_007083536.1 or WP_007083707.1 | -
D-Lactaldehyde:NAD+ 1-oxidoreductase | H+ + Methylglyoxal + NADH => D-Lactaldehyde + NAD+ | cytosol | 1.1.1.79 | WP_007084045.1 | -
Lactoylglutathione lyase | Reduced glutathione + Methylglyoxal => (R)-S-Lactoylglutathione | cytosol | 4.4.1.5 | WP_007084116.1 or WP_007084679.1 | -
Hydroxyacylglutathione hydrolase | H2O + (R)-S-Lactoylglutathione => Reduced glutathione + H+ + D-Lactate | cytosol | 3.1.2.6 | WP_007084359.1 or WP_007084681.1 or WP_007086337.1 | -

Genes: WP_007083536.1, WP_007083707.1, WP_007084359.1, WP_007084681.1, WP_007086337.1, WP_007084045.1, WP_007084116.1, WP_007084679.1, WP_007083203.1, WP_007084853.1